Entner-Doudoroff pathway in Marinomonas posidonica IVIA-Po-181

Class: Carbohydrate metabolism. Proteins placed by automatic annotation (unreviewed entries).

Member: phosphogluconate dehydratase (EC 4.2.1.12). Genes: edd (Mar181_2760, F6CZH9)
  6-phospho-D-gluconate = 2-dehydro-3-deoxy-6-phospho-D-gluconate + H2O [RHEA:17277]
